Organism: Bifidobacterium bohemicum DSM 22767. Proteins placed by automatic annotation (unreviewed entries).

Sub-pathway: L-homoserine from L-aspartate
Step 1 of 3: aspartate kinase (EC 2.7.2.4). Genes: BBOH_1531 (A0A086ZE53), BBOH_1532 (A0A086ZE54)
  L-aspartate + ATP = 4-phospho-L-aspartate + ADP [RHEA:23776]
Step 2 of 3: aspartate-semialdehyde dehydrogenase (EC 1.2.1.11). Genes: asd (BBOH_1533, A0A086ZE55)
  L-aspartate 4-semialdehyde + phosphate + NADP(+) = 4-phospho-L-aspartate + NADPH + H(+) [RHEA:24284]
Step 3 of 3: homoserine dehydrogenase (EC 1.1.1.3). Genes: BBOH_0613 (A0A086ZH10)
  L-homoserine + NAD(+) = L-aspartate 4-semialdehyde + NADH + H(+) [RHEA:15757]
  L-homoserine + NADP(+) = L-aspartate 4-semialdehyde + NADPH + H(+) [RHEA:15761]

Sub-pathway: L-methionine from L-homocysteine (MetE route)
Step 1 of 1: 5-methyltetrahydropteroyltriglutamate--homocysteine S-methyltransferase (EC 2.1.1.14). Genes: metE (BBOH_0203, A0A086ZJN1)
  5-methyltetrahydropteroyltri-L-glutamate + L-homocysteine = tetrahydropteroyltri-L-glutamate + L-methionine [RHEA:21196]

Sub-pathway: O-acetyl-L-homoserine from L-homoserine
Step 1 of 1: homoserine O-acetyltransferase (EC 2.3.1.31). Genes: metAA (BBOH_0631, A0A086ZH28)
  L-homoserine + acetyl-CoA = O-acetyl-L-homoserine + CoA [RHEA:13701]

Pathway: L-methionine biosynthesis via de novo pathway (amino-acid biosynthesis) in Bifidobacterium bohemicum DSM 22767.
